Pentose phosphate pathway in Agromyces atrinae

Class: Carbohydrate degradation. Proteins placed by automatic annotation (unreviewed entries).

Sub-pathway: D-glyceraldehyde 3-phosphate and beta-D-fructose 6-phosphate from D-ribose 5-phosphate and D-xylulose 5-phosphate (non-oxidative stage)
Step 2 of 3: transaldolase (EC 2.2.1.2). Genes: tal (ESP50_09175, A0A4Q2MBX0)
  D-sedoheptulose 7-phosphate + D-glyceraldehyde 3-phosphate = D-erythrose 4-phosphate + beta-D-fructose 6-phosphate [RHEA:17053]

Sub-pathway: D-ribulose 5-phosphate from D-glucose 6-phosphate (oxidative stage)
Step 1 of 3: glucose-6-phosphate dehydrogenase (NADP(+)) (EC 1.1.1.49); glucose-6-phosphate dehydrogenase [NAD(P)(+)] (EC 1.1.1.363). Genes: zwf (ESP50_09185, A0A4Q2M9J2)
  D-glucose 6-phosphate + NADP(+) = 6-phospho-D-glucono-1,5-lactone + NADPH + H(+) [RHEA:15841]
Step 2 of 3: 6-phosphogluconolactonase (EC 3.1.1.31). Genes: pgl (ESP50_09195, A0A4Q2M3J5)
  6-phospho-D-glucono-1,5-lactone + H2O = 6-phospho-D-gluconate + H(+) [RHEA:12556]
Step 3 of 3: phosphogluconate dehydrogenase (NADP(+)-dependent, decarboxylating) (EC 1.1.1.44). Genes: gndA (ESP50_13630, A0A4Q2M3P8)
  6-phospho-D-gluconate + NADP(+) = D-ribulose 5-phosphate + CO2 + NADPH [RHEA:10116]
